DNA damage response > nucleotide excision repair (NER) > global genome nucleotide excision repair (GG-NER) > DNA repair protein (XPC)
Arabidopsis thaliana, MapMan bin assignment (PLAZA 5.0)

Identifier: 14.6.1.2
Parent bin: DNA damage response > nucleotide excision repair (NER) > global genome nucleotide excision repair (GG-NER)

Genes assigned to this bin (1):
- RAD4 (DNA repair protein Rad4 family)
